Protein translocation > peroxisome > PEX19 insertion system > PEX3-recruiting component PEX16
Digitaria exilis, MapMan bin assignment (PLAZA 5.0)

Identifier: 23.4.2.3
Parent bin: Protein translocation > peroxisome > PEX19 insertion system

Genes assigned to this bin (2):
- Dexi1A01G0002000
- Dexi1B01G0002050
